Triacylglycerol biosynthesis in Claviceps purpurea 20.1

Class: Glycerolipid metabolism. Proteins placed by automatic annotation (unreviewed entries).

Member: diacylglycerol O-acyltransferase (EC 2.3.1.20). Genes: CPUR_01784 (M1WBJ0)
  an acyl-CoA + a 1,2-diacyl-sn-glycerol = a triacyl-sn-glycerol + CoA [RHEA:10868]
